Organism: Zoysia japonica ssp. nagirizaki
Source: MapMan bin assignment (PLAZA 5.0)

Subgroup 1 (7):
Zjn_sc00003.1.g07750.1.am.mk, Zjn_sc00004.1.g01530.1.am.mk, Zjn_sc00007.1.g02560.1.am.mk, Zjn_sc00013.1.g02170.1.am.mk, Zjn_sc00016.1.g05900.1.sm.mkhc, Zjn_sc00018.1.g05410.1.sm.mk, Zjn_sc00085.1.g00510.1.sm.mkhc

Subgroup 2 (10):
Zjn_sc00002.1.g05070.1.sm.mk, Zjn_sc00004.1.g12440.1.am.mkhc, Zjn_sc00011.1.g00860.1.am.mk, Zjn_sc00012.1.g02700.1.es.mkhc, Zjn_sc00013.1.g01420.1.sm.mkhc, Zjn_sc00027.1.g02940.1.am.mk, Zjn_sc00029.1.g03410.1.sm.mkhc, Zjn_sc00041.1.g00410.1.am.mk, Zjn_sc00084.1.g00280.1.am.mk, Zjn_sc00197.1.g00050.1.sm.mkhc

Subgroup 3 (2):
Zjn_sc00003.1.g14920.1.sm.mkhc, Zjn_sc00013.1.g04640.1.sm.mkhc

Subgroup 4 (6):
Zjn_sc00030.1.g02280.1.sm.mk, Zjn_sc00028.1.g03990.1.sm.mkhc, Zjn_sc00205.1.g00160.1.sm.mkhc, Zjn_sc00008.1.g10320.1.am.mkhc, Zjn_sc00001.1.g06190.1.am.mkhc, Zjn_sc00016.1.g06310.1.sm.mkhc

MapMan bin: Protein modification > phosphorylation > STE protein kinase superfamily
Identifier: 18.4.2
Parent bin: Protein modification > phosphorylation
Child terms with annotated genes: Protein modification > phosphorylation > STE protein kinase superfamily > protein kinase (MAPKK) (7); Protein modification > phosphorylation > STE protein kinase superfamily > protein kinase (MAP3K-MEKK) (10); Protein modification > phosphorylation > STE protein kinase superfamily > protein kinase (MAP4K) (2); Protein modification > phosphorylation > STE protein kinase superfamily > protein kinase (MAP3K-WNK) (6)
